L-phenylalanine biosynthesis in Roseospira navarrensis

Class: Amino-acid biosynthesis. Proteins placed by automatic annotation (unreviewed entries).

Sub-pathway: phenylpyruvate from prephenate
Step 1 of 1: prephenate dehydratase (EC 4.2.1.51). Genes: GHC57_00080 (A0A7X1ZCA3)
  prephenate + H(+) = 3-phenylpyruvate + CO2 + H2O [RHEA:21648]
